Murein Recycling in Kiloniella spongiae MEBiC09566
Subsystem of EMBL GEMs Kiloniella spongiae MEBiC09566, a genome-scale metabolic model of Kiloniella spongiae MEBiC09566. It holds 28 reactions and 23 genes.
The model file names no subsystems; reactions are grouped by the subsystem or pathway that their identifiers have in BiGG, VMH, KEGG or MetaCyc, so a group may be only a fragment of its pathway.

1. Murein D,D-endopeptidase (murein4px4px4p) (periplasm)
   H2O + Three disacharide linked murein units (tetrapeptide crosslinked tetrapeptide (A2pm->D-ala) & tetrapeptide corsslinked tetrapeptide (A2pm->D-ala)) (middle of chain) → Three disacharide linked murein units (tetrapeptide crosslinked tetrapeptide (A2pm->D-ala), one uncrosslinked tetrapaptide) (middle of chain)  (periplasm)

2. Murein lytic transglycosylase (murein4px4p4p) (periplasm)
   Three disacharide linked murein units (tetrapeptide crosslinked tetrapeptide (A2pm->D-ala), one uncrosslinked tetrapaptide) (middle of chain) → N-Acetyl-D-glucosamine(anhydrous)N-Acetylmuramyl-tetrapeptide + Two disacharide linked murein units, tetrapeptide corsslinked tetrapeptide (A2pm->D-ala) (middle of chain)  (periplasm)
   Genes: WP_053005555.1 or WP_053005833.1 or WP_053005996.1 or WP_082130384.1

3. N-Acetyl-D-glucosamine(anhydrous)N-Acetylmuramyl-tetrapeptide amidase (periplasm)
   N-Acetyl-D-glucosamine(anhydrous)N-Acetylmuramyl-tetrapeptide + H2O → L-alanine-D-glutamate-meso-2,6-diaminoheptanedioate-D-alanine + N-Acetyl-D-glucosamine(anhydrous)N-Acetylmuramic acid  (periplasm)
   Genes: WP_047765400.1

4. Tetrapeptide (LalaDgluMdapDala) transport via ABC system (periplasm)
   ATP [cytosol] + H2O [cytosol] + L-alanine-D-glutamate-meso-2,6-diaminoheptanedioate-D-alanine [periplasm] → L-alanine-D-glutamate-meso-2,6-diaminoheptanedioate-D-alanine [cytosol] + ADP [cytosol] + H+ [cytosol] + Phosphate [cytosol]
   Genes: WP_047765727.1 and WP_047765728.1 and WP_047765729.1 and WP_047765730.1 and WP_082130584.1

5. Tetrapeptide L,D-carboxypeptidase
   L-alanine-D-glutamate-meso-2,6-diaminoheptanedioate-D-alanine + H2O → L-alanine-D-glutamate-meso-2,6-diaminoheptanedioate + D-Alanine  (cytosol)

6. L-alanyl-gamma-D-glutamyl-meso-diaminopimelate hydrolase
   L-alanine-D-glutamate-meso-2,6-diaminoheptanedioate + H2O → Meso-2,6-Diaminoheptanedioate + L-alanine-D-glutamate  (cytosol)

7. L-alanyl-gamma-glutamate epimerase, EC 5.1.1.20
   L-alanine-D-glutamate ⇌ L-alanine-L-glutamate  (cytosol)
   Genes: WP_047765802.1

8. L-alanyl-gamma-L-glutamate peptidase, EC 3.4.13.18
   L-alanine-L-glutamate + H2O → L-Alanine + L-Glutamate  (cytosol)

9. UDP-N-acetylmuramate:L-alanyl-gamma-D-glutamyl-meso-diaminopimelate ligase
   L-alanine-D-glutamate-meso-2,6-diaminoheptanedioate + ATP + UDP-N-acetylmuramate → ADP + H+ + Phosphate + UDP-N-acetylmuramoyl-L-alanyl-D-gamma-glutamyl-meso-2,6-diaminopimelate  (cytosol)

10. GlcNAc-anhMurNAc transport in via proton symport (periplasm)
   N-Acetyl-D-glucosamine(anhydrous)N-Acetylmuramic acid [periplasm] + H+ [periplasm] → N-Acetyl-D-glucosamine(anhydrous)N-Acetylmuramic acid [cytosol] + H+ [cytosol]
   Genes: WP_082130444.1

11. N-Acetyl-D-glucosamine(anhydrous)N-Acetylmuramyl beta -1,4-N-acetylglucosaminidase
   N-Acetyl-D-glucosamine(anhydrous)N-Acetylmuramic acid + H2O → N-Acetyl-D-glucosamine + 1,6-anhydrous-N-Acetylmuramate  (cytosol)
   Genes: WP_047763524.1

12. N-acetylglucosamine kinase, EC 2.7.1.59
   N-Acetyl-D-glucosamine + ATP → N-Acetyl-D-glucosamine 6-phosphate + ADP + H+  (cytosol)
   Genes: WP_047762191.1

13. 1,6-anhydrous-N-Acetylmuramate kinase
   1,6-anhydrous-N-Acetylmuramate + ATP + H2O → N-acetylmuramate 6-phosphate + ADP + H+  (cytosol)
   Genes: WP_082130552.1

14. GlcNAc-anhMurNAc tetrapeptide transport in via proton symport (periplasm)
   N-Acetyl-D-glucosamine(anhydrous)N-Acetylmuramyl-tetrapeptide [periplasm] + H+ [periplasm] → N-Acetyl-D-glucosamine(anhydrous)N-Acetylmuramyl-tetrapeptide [cytosol] + H+ [cytosol]
   Genes: WP_082130444.1

15. N-Acetyl-D-glucosamine(anhydrous)N-Acetylmuramyl-tetrapeptide amidase
   N-Acetyl-D-glucosamine(anhydrous)N-Acetylmuramyl-tetrapeptide + H2O → L-alanine-D-glutamate-meso-2,6-diaminoheptanedioate-D-alanine + N-Acetyl-D-glucosamine(anhydrous)N-Acetylmuramic acid  (cytosol)
   Genes: WP_082130474.1

16. N-Acetyl-D-glucosamine(anhydrous)N-Acetylmuramyl-tetrapeptide beta -1,4-N-acetylglucosaminidase
   N-Acetyl-D-glucosamine(anhydrous)N-Acetylmuramyl-tetrapeptide + H2O → N-Acetyl-D-glucosamine + 1,6-anhydrous-N-Acetylmuramyl-tetrapeptide  (cytosol)
   Genes: WP_047763524.1

17. Anhydrous-N-Acetylmuramyl-tetrapeptide amidase
   1,6-anhydrous-N-Acetylmuramyl-tetrapeptide + H2O → L-alanine-D-glutamate-meso-2,6-diaminoheptanedioate-D-alanine + 1,6-anhydrous-N-Acetylmuramate  (cytosol)
   Genes: WP_082130474.1

18. Murein D,D-endopeptidase (murein4px4p) (periplasm)
   H2O + Two disacharide linked murein units, tetrapeptide corsslinked tetrapeptide (A2pm->D-ala) (middle of chain) → Two linked disacharide tetrapeptide murein units (uncrosslinked, middle of chain)  (periplasm)

19. Murein lytic transglycosylase (murein4p4p) (periplasm)
   Two linked disacharide tetrapeptide murein units (uncrosslinked, middle of chain) → 2 N-Acetyl-D-glucosamine(anhydrous)N-Acetylmuramyl-tetrapeptide  (periplasm)
   Genes: WP_053005555.1 or WP_053005833.1 or WP_053005996.1 or WP_082130384.1

20. Murein L,D-endopeptidase (murein5px3p) (periplasm)
   H2O + Two disacharide linked murein units, pentapeptide corsslinked tripeptide (A2pm->A2pm) (middle of chain) → Two linked disacharide pentapeptide and tripeptide murein units (uncrosslinked, middle of chain)  (periplasm)
   Genes: WP_047762465.1 or WP_047762466.1 or WP_047765543.1 or WP_053005623.1 or WP_053005892.1 or WP_053006000.1

21. Murein lytic transglycosylase (murein4p3p) (periplasm)
   Two linked disacharide tetrapeptide and tripeptide murein units (uncrosslinked, middle of chain) → N-Acetyl-D-glucosamine(anhydrous)N-Acetylmuramyl-tripeptide + N-Acetyl-D-glucosamine(anhydrous)N-Acetylmuramyl-tetrapeptide  (periplasm)
   Genes: WP_053005555.1 or WP_053005833.1 or WP_053005996.1 or WP_082130384.1

22. N-Acetyl-D-glucosamine(anhydrous)N-Acetylmuramyl-tripeptide amidase (periplasm)
   N-Acetyl-D-glucosamine(anhydrous)N-Acetylmuramyl-tripeptide + H2O → L-alanine-D-glutamate-meso-2,6-diaminoheptanedioate + N-Acetyl-D-glucosamine(anhydrous)N-Acetylmuramic acid  (periplasm)
   Genes: WP_047765400.1

23. Tripeptide (LalaDgluMdap) transport via ABC system (periplasm)
   ATP [cytosol] + H2O [cytosol] + L-alanine-D-glutamate-meso-2,6-diaminoheptanedioate [periplasm] → L-alanine-D-glutamate-meso-2,6-diaminoheptanedioate [cytosol] + ADP [cytosol] + H+ [cytosol] + Phosphate [cytosol]
   Genes: (WP_047765422.1 and WP_047765727.1 and WP_047765728.1 and WP_047765729.1 and WP_047765730.1) or (WP_047765727.1 and WP_047765728.1 and WP_047765729.1 and WP_047765730.1 and WP_082130584.1)

24. GlcNAc-anhMurNAc tripeptide transport in via proton symport (periplasm)
   N-Acetyl-D-glucosamine(anhydrous)N-Acetylmuramyl-tripeptide [periplasm] + H+ [periplasm] → N-Acetyl-D-glucosamine(anhydrous)N-Acetylmuramyl-tripeptide [cytosol] + H+ [cytosol]
   Genes: WP_082130444.1

25. N-Acetyl-D-glucosamine(anhydrous)N-Acetylmuramyl-tripeptide amidase
   N-Acetyl-D-glucosamine(anhydrous)N-Acetylmuramyl-tripeptide + H2O → L-alanine-D-glutamate-meso-2,6-diaminoheptanedioate + N-Acetyl-D-glucosamine(anhydrous)N-Acetylmuramic acid  (cytosol)
   Genes: WP_082130474.1

26. N-Acetyl-D-glucosamine(anhydrous)N-Acetylmuramyl-tripeptide beta -1,4-N-acetylglucosaminidase
   N-Acetyl-D-glucosamine(anhydrous)N-Acetylmuramyl-tripeptide + H2O → N-Acetyl-D-glucosamine + 1,6-anhydrous-N-Acetylmuramyl-tripeptide  (cytosol)
   Genes: WP_047763524.1

27. Anhydrous-N-Acetylmuramyl-tripeptide amidase
   1,6-anhydrous-N-Acetylmuramyl-tripeptide + H2O → L-alanine-D-glutamate-meso-2,6-diaminoheptanedioate + 1,6-anhydrous-N-Acetylmuramate  (cytosol)
   Genes: WP_082130474.1

28. Murein lytic transglycosylase (murein3p3p) (periplasm)
   Two linked disacharide tripeptide murein units (uncrosslinked, middle of chain) → 2 N-Acetyl-D-glucosamine(anhydrous)N-Acetylmuramyl-tripeptide  (periplasm)
   Genes: WP_053005555.1 or WP_053005833.1 or WP_053005996.1 or WP_082130384.1

Genes: WP_047765422.1, WP_047765727.1, WP_047765728.1, WP_047765729.1, WP_047765730.1, WP_082130584.1, WP_047762191.1, WP_082130474.1, WP_047765400.1, WP_047763524.1, WP_082130444.1, WP_047765802.1, WP_082130552.1, WP_047762465.1, WP_047762466.1, WP_047765543.1, WP_053005623.1, WP_053005892.1, WP_053006000.1, WP_053005555.1, WP_053005833.1, WP_053005996.1, WP_082130384.1